Organism: Methylobacterium pseudosasicola. Proteins placed by automatic annotation (unreviewed entries).

Other members. Genes: efp (SAMN05192568_1012121, A0A1I4L4W2)

Pathway: polypeptide chain elongation (protein biosynthesis) in Methylobacterium pseudosasicola.
